A KEGG organism pathway
Organism: Scheffersomyces stipitis (Eukaryotes > Fungi > Ascomycetes > Pichiomycetes)
Genes are placed on KEGG's reference pathway by orthology. The organism may not use every step.

Reaction sequence 1
(1) D-Galactose <=> alpha-D-Galactose (R10619, EC 5.1.3.3). Catalysed by aldose 1-epimerase: GAL10 (PICST_76750).
(2) alpha-D-Galactose => alpha-D-Galactose 1-phosphate. ATP + alpha-D-Galactose <=> ADP + alpha-D-Galactose 1-phosphate (R01092, EC 2.7.1.6). Catalysed by galactokinase: GAL1 (PICST_82625).
(3) alpha-D-Galactose 1-phosphate + UDP-glucose <=> UDP-alpha-D-galactose + D-Glucose 1-phosphate. UDP-glucose + alpha-D-Galactose 1-phosphate <=> D-Glucose 1-phosphate + UDP-alpha-D-galactose (R00955, EC 2.7.7.12). Catalysed by UDPglucose--hexose-1-phosphate uridylyltransferase: GAL7 (PICST_57493).
(4) UDP-alpha-D-galactose <=> UDP-glucose. UDP-glucose <=> UDP-alpha-D-galactose (R00291, EC 5.1.3.2). Catalysed by UDP-glucose 4-epimerase: GAL10.

Further reactions
- D-Tagatose 6-phosphate <=> D-Tagatose 1,6-bisphosphate. D-Tagatose 6-phosphate + ATP <=> D-Tagatose 1,6-bisphosphate + ADP (R03236, EC 2.7.1.11). Catalysed by 6-phosphofructokinase 1: PFK2 (PICST_66973), PFK1 (PICST_70563).
- D-Tagatose 6-phosphate <=> D-Tagatose 1,6-bisphosphate. CTP + D-Tagatose 6-phosphate <=> CDP + D-Tagatose 1,6-bisphosphate (R03237, EC 2.7.1.11). Catalysed by 6-phosphofructokinase 1: PFK2, PFK1.
- D-Tagatose 6-phosphate <=> D-Tagatose 1,6-bisphosphate. UTP + D-Tagatose 6-phosphate <=> UDP + D-Tagatose 1,6-bisphosphate (R03238, EC 2.7.1.11). Catalysed by 6-phosphofructokinase 1: PFK2, PFK1.
- D-Tagatose 6-phosphate <=> D-Tagatose 1,6-bisphosphate. ITP + D-Tagatose 6-phosphate <=> IDP + D-Tagatose 1,6-bisphosphate (R03239, EC 2.7.1.11). Catalysed by 6-phosphofructokinase 1: PFK2, PFK1.
- Lactose => alpha-D-Glucose + D-Galactose. Lactose + H2O <=> alpha-D-Glucose + D-Galactose (R01678, EC 3.2.1.23). Catalysed by beta-galactosidase: LAC4 (PICST_30036).
- alpha-D-Glucose <=> alpha-D-Glucose 6-phosphate. ATP + alpha-D-Glucose <=> ADP + alpha-D-Glucose 6-phosphate (R01786, EC 2.7.1.1). Catalysed by hexokinase: NAG5 (PICST_32526), GLK1 (PICST_73701), HXK1 (PICST_85453).
- Galactan => D-Galactose. Galactan + H2O <=> D-Galactose + Galactan (R01105, EC 3.2.1.23). Catalysed by beta-galactosidase: LAC4.
- Sucrose => D-Glucose + D-Fructose. Sucrose + H2O <=> D-Fructose + D-Glucose (R00801, EC 3.2.1.10, 3.2.1.20). Catalysed by oligo-1,6-glucosidase: MAL9 (PICST_29292), MAL7 (PICST_60352), AGL1 (PICST_62666), MAL8 (PICST_78743); alpha-glucosidase: MAL6 (PICST_42120), CGA1 (PICST_56703).
- D-Glucose 1-phosphate <=> UDP-glucose. UTP + D-Glucose 1-phosphate <=> Diphosphate + UDP-glucose (R00289, EC 2.7.7.9). Catalysed by UTP--glucose-1-phosphate uridylyltransferase: UGP1 (PICST_40866).
- D-Glucose 1-phosphate <=> alpha-D-Glucose 6-phosphate (R00959, EC 5.4.2.2). Catalysed by phosphoglucomutase: PGM2 (PICST_77218), PGM3 (PICST_91072).

This pathway is Galactose metabolism - Scheffersomyces stipitis.
KEGG pathway pic00052
Class: Metabolism > Carbohydrate metabolism

Modules complete in this genome
- Galactose degradation, Leloir pathway, galactose => alpha-D-glucose-1P (M00632)
- UDP-Gal biosynthesis, Gal => UDP-Gal (M00554)
